Hexose metabolism in Paucilactobacillus nenjiangensis

Class: Carbohydrate metabolism. Proteins placed by automatic annotation (unreviewed entries).

Member: maltose epimerase (EC 5.1.3.21). Genes: F0161_02885 (A0A5P1X208)
  alpha-maltose = beta-maltose [RHEA:21228]
